AMP biosynthesis via salvage pathway in Gimesia aquarii

Class: Purine metabolism. Proteins placed by automatic annotation (unreviewed entries).

Sub-pathway: AMP from ADP
Step 1 of 1: adenylate kinase (EC 2.7.4.3). Genes: adk (V202x_07640, A0A517WQ76)
  AMP + ATP = 2 ADP [RHEA:12973]

Sub-pathway: AMP from adenine
Step 1 of 1: adenine phosphoribosyltransferase (EC 2.4.2.7). Genes: apt (V202x_19120, A0A517WTG3)
  AMP + diphosphate = 5-phospho-alpha-D-ribose 1-diphosphate + adenine [RHEA:16609]
